O-Antigen nucleotide sugar biosynthesis - Alistipes onderdonkii subsp. vulgaris
KEGG pathway aok00541
Organism: Alistipes onderdonkii subsp. vulgaris (Prokaryotes > Bacteria > Bacteroidota > Alistipes)
The steps and any description are KEGG's general ones. This genome's genes are matched to them by orthology.
Class: Metabolism > Glycan biosynthesis and metabolism

dTDP-L-Rha biosynthesis, Glc-1P => dTDP-L-Rha (module M00793, complete in this genome)
1) D-Glucose 1-phosphate => dTDP-glucose. dTTP + D-Glucose 1-phosphate <=> Diphosphate + dTDP-glucose (R02328, EC 2.7.7.24). Catalysed by glucose-1-phosphate thymidylyltransferase: A3BBH6_13930, A3BBH6_26740.
2) dTDP-glucose => dTDP-4-oxo-6-deoxy-D-glucose. dTDP-glucose <=> dTDP-4-oxo-6-deoxy-D-glucose + H2O (R06513, EC 4.2.1.46). Catalysed by dTDP-glucose 4,6-dehydratase: A3BBH6_13970, A3BBH6_26700.
3) dTDP-4-oxo-6-deoxy-D-glucose <=> dTDP-4-dehydro-beta-L-rhamnose (R06514, EC 5.1.3.13). Catalysed by dTDP-4-dehydrorhamnose 3,5-epimerase: A3BBH6_13940, A3BBH6_26730.
4) dTDP-4-dehydro-beta-L-rhamnose => dTDP-L-rhamnose. dTDP-L-rhamnose + NADP+ <=> dTDP-4-dehydro-beta-L-rhamnose + NADPH + H+ (R02777, EC 1.1.1.133). Catalysed by dTDP-4-dehydrorhamnose reductase: A3BBH6_13950, A3BBH6_26720.

Further reactions
UDP-glucose => UDP-glucuronate. UDP-glucose + H2O + 2 NAD+ <=> UDP-glucuronate + 2 NADH + 2 H+ (R00286, EC 1.1.1.22). Catalysed by UDPglucose 6-dehydrogenase: A3BBH6_21300.
D-Mannose 1-phosphate <=> GDP-mannose. GTP + D-Mannose 1-phosphate <=> Diphosphate + GDP-mannose (R00885, EC 2.7.7.13). Catalysed by mannose-1-phosphate guanylyltransferase: A3BBH6_03560.

Other genes on the map
A3BBH6_13250: UDP-glucose 4-epimerase [K01784; EC 5.1.3.2]
A3BBH6_02100: mannose-6-phosphate isomerase [K01809; EC 5.3.1.8]
A3BBH6_27590: phosphoglucosamine mutase [K01840; EC 5.4.2.8]

Modules complete in this genome
CMP-KDO biosynthesis, ribulose-5P => CMP-KDO (M00063)
dTDP-L-Rha biosynthesis, Glc-1P => dTDP-L-Rha (M00793)
